A KEGG organism pathway
Organism: Corynebacterium pseudokroppenstedtii (Prokaryotes > Bacteria > Actinomycetota > Corynebacterium)
Derived from the reference map by orthology, which does not show that the pathway is active here.
Only part of this genome's gene assignments is listed here.

Reaction sequence 1 (genes listed for only part of it)
(1) L-Glutamyl-tRNA(Glu) => (S)-4-Amino-5-oxopentanoate. Reaction R04109.
(2) (S)-4-Amino-5-oxopentanoate => 5-Aminolevulinate. 5-Aminolevulinate <=> (S)-4-Amino-5-oxopentanoate (R02272, EC 5.4.3.8). Catalysed by glutamate-1-semialdehyde 2,1-aminomutase: hemL (Q0N40_09795).
(3) 5-Aminolevulinate => Porphobilinogen. 2 5-Aminolevulinate <=> Porphobilinogen + 2 H2O (R00036, EC 4.2.1.24). Catalysed by porphobilinogen synthase: hemB (Q0N40_09820).
(4) Porphobilinogen => Hydroxymethylbilane. 4 Porphobilinogen + H2O <=> Hydroxymethylbilane + 4 Ammonia (R00084, EC 2.5.1.61). Catalysed by hydroxymethylbilane synthase: hemC (Q0N40_09830).
(5) Hydroxymethylbilane => Uroporphyrinogen III. Reaction R03165.
(6) Uroporphyrinogen III => Coproporphyrinogen III. Uroporphyrinogen III <=> Coproporphyrinogen III + 4 CO2 (R03197, EC 4.1.1.37). Catalysed by uroporphyrinogen decarboxylase: hemE (Q0N40_05585).
(7) Coproporphyrinogen III => Coproporphyrin III. Coproporphyrinogen III + 3 Oxygen <=> Coproporphyrin III + 3 Hydrogen peroxide (R04178, EC 1.3.3.15). Catalysed by protoporphyrinogen/coproporphyrinogen III oxidase: hemG (Q0N40_05580).
(8) Coproporphyrin III => Fe-coproporphyrin III. Reaction R11329.
(9) Fe-coproporphyrin III => Heme. Fe-coproporphyrin III + 2 Hydrogen peroxide <=> Heme + 2 CO2 + 4 H2O (R11522, EC 1.3.98.5). Catalysed by hydrogen peroxide-dependent heme synthase: hemQ (Q0N40_05575).

Further reactions
Uroporphyrinogen III => Precorrin 2. 2 S-Adenosyl-L-methionine + Uroporphyrinogen III <=> 2 S-Adenosyl-L-homocysteine + Precorrin 2 (R03194, EC 2.1.1.107). Catalysed by uroporphyrin-III C-methyltransferase: cobA (Q0N40_06070).
Cobalt-precorrin 4 => Cobalt-precorrin 5A. Cobalt-precorrin 4 + S-Adenosyl-L-methionine <=> Cobalt-precorrin 5A + S-Adenosyl-L-homocysteine (R05810, EC 2.1.1.271). Catalysed by precorrin-4/cobalt-precorrin-4 C11-methyltransferase: cobM (Q0N40_04835).
Cobalt-dihydro-precorrin 6 => Cobalt-precorrin 7. Cobalt-dihydro-precorrin 6 + S-Adenosyl-L-methionine <=> Cobalt-precorrin 7 + S-Adenosyl-L-homocysteine + CO2 (R07774, EC 2.1.1.196). Catalysed by precorrin-6B C5,15-methyltransferase / cobalt-precorrin-6B C5,C15-methyltransferase: cbiE (Q0N40_04840).
Cobalt-precorrin 7 => Cobalt-precorrin 8. Cobalt-precorrin 7 + S-Adenosyl-L-methionine <=> Cobalt-precorrin 8 + S-Adenosyl-L-homocysteine (R07775, EC 2.1.1.289). Catalysed by precorrin-6B C5,15-methyltransferase / cobalt-precorrin-6B C5,C15-methyltransferase: cbiE.
Precorrin 4 => Precorrin 5. S-Adenosyl-L-methionine + Precorrin 4 <=> S-Adenosyl-L-homocysteine + Precorrin 5 (R05181, EC 2.1.1.133). Catalysed by precorrin-4/cobalt-precorrin-4 C11-methyltransferase: cobM.
Precorrin 5 => Precorrin 6X. Precorrin 6X + Acetate + S-Adenosyl-L-homocysteine <=> Precorrin 5 + S-Adenosyl-L-methionine + H2O (R05219, EC 2.1.1.152). Catalysed by precorrin-6A synthase: cobF (Q0N40_02650).
Precorrin 6Y => Precorrin 8X. 2 S-Adenosyl-L-methionine + Precorrin 6Y <=> 2 S-Adenosyl-L-homocysteine + Precorrin 8X + CO2 (R05149, EC 2.1.1.132). Catalysed by precorrin-6B C5,15-methyltransferase / cobalt-precorrin-6B C5,C15-methyltransferase: cbiE.
Hydrogenobyrinate a,c diamide => Cob(II)yrinate a,c diamide. Hydrogenobyrinate a,c diamide + Cobalt ion + ATP + H2O <=> Cob(II)yrinate a,c diamide + Orthophosphate + ADP + H+ (R05227, EC 6.6.1.2). Catalysed by cobaltochelatase CobN: cobN (Q0N40_04810).
Protoporphyrinogen IX => Protoporphyrin. Protoporphyrinogen IX + 3 Oxygen <=> Protoporphyrin + 3 Hydrogen peroxide (R03222, EC 1.3.3.4). Catalysed by protoporphyrinogen/coproporphyrinogen III oxidase: hemG.
Cob(II)yrinate a,c diamide => Adenosyl cobyrinate a,c diamide. 2 ATP + 2 Cob(II)yrinate a,c diamide + [Reduced NADPH---hemoprotein reductase] <=> 2 Triphosphate + 2 Adenosyl cobyrinate a,c diamide + [Oxidized NADPH---hemoprotein reductase] (R12184, EC 2.5.1.17). Catalysed by cob(I)alamin adenosyltransferase: cobO (Q0N40_06080).
Dimethylbenzimidazole => N1-(5-Phospho-alpha-D-ribosyl)-5,6-dimethylbenzimidazole. Nicotinate D-ribonucleotide + Dimethylbenzimidazole <=> Nicotinate + N1-(5-Phospho-alpha-D-ribosyl)-5,6-dimethylbenzimidazole + H+ (R04148, EC 2.4.2.21). Catalysed by nicotinate-nucleotide--dimethylbenzimidazole phosphoribosyltransferase: cobT (Q0N40_03845), bluB (Q0N40_07855).
N1-(5-Phospho-alpha-D-ribosyl)-5,6-dimethylbenzimidazole => alpha-Ribazole. N1-(5-Phospho-alpha-D-ribosyl)-5,6-dimethylbenzimidazole + H2O <=> alpha-Ribazole + Orthophosphate (R04594, EC 3.1.3.73). Catalysed by ribonuclease H / adenosylcobalamin/alpha-ribazole phosphatase: Q0N40_03745.
Cob(I)yrinate a,c diamide => Adenosyl cobyrinate a,c diamide. Cob(I)yrinate a,c diamide + ATP <=> Adenosyl cobyrinate a,c diamide + Triphosphate (R05220, EC 2.5.1.17). Catalysed by cob(I)alamin adenosyltransferase: cobO.
Uroporphyrinogen I => Coproporphyrinogen I. Uroporphyrinogen I <=> Coproporphyrinogen I + 4 CO2 (R04972, EC 4.1.1.37). Catalysed by uroporphyrinogen decarboxylase: hemE.
Protoporphyrin => Magnesium protoporphyrin. ATP + Protoporphyrin + Magnesium cation + H2O <=> ADP + Orthophosphate + Magnesium protoporphyrin + 2 H+ (R03877, EC 6.6.1.1). Catalysed by magnesium chelatase subunit H: bchH (Q0N40_03430).
Cob(I)alamin => Cobamide coenzyme. ATP + Cob(I)alamin <=> Triphosphate + Cobamide coenzyme (R01492, EC 2.5.1.17). Catalysed by cob(I)alamin adenosyltransferase: cobO.
Cobinamide => Adenosyl cobinamide. ATP + Cobinamide <=> Triphosphate + Adenosyl cobinamide (R07268, EC 2.5.1.17). Catalysed by cob(I)alamin adenosyltransferase: cobO.

The pathway described above: Porphyrin metabolism - Corynebacterium pseudokroppenstedtii
KEGG pathway cpsk00860
Class: Metabolism > Metabolism of cofactors and vitamins

Modules complete in this genome
Cobalamin biosynthesis, cobyrinate a,c-diamide => cobalamin (M00122)
